Glycine biosynthesis in Shewanella atlantica

Class: Amino-acid biosynthesis. Proteins placed by automatic annotation (unreviewed entries).

Sub-pathway: glycine from L-serine
Step 1 of 1: glycine hydroxymethyltransferase (EC 2.1.2.1). Genes: glyA (EKG39_02550, A0A431WGR7)
  (6R)-5,10-methylene-5,6,7,8-tetrahydrofolate + glycine + H2O = (6S)-5,6,7,8-tetrahydrofolate + L-serine [RHEA:15481]
